Organism: Bradyrhizobium centrolobii. Proteins placed by automatic annotation (unreviewed entries).

Sub-pathway: D-ribose 5-phosphate from beta-D-ribopyranose
Step 2 of 2: ribokinase (EC 2.7.1.15). Genes: rbsK (AYJ54_03290, A0A176YCY2), rbsK (AYJ54_11590, A0A176YQD1)
  D-ribose + ATP = D-ribose 5-phosphate + ADP + H(+) [RHEA:13697]

Pathway: D-ribose degradation (carbohydrate metabolism) in Bradyrhizobium centrolobii.
